A KEGG organism pathway
Organism: Phaeoacremonium minimum (Eukaryotes > Fungi > Ascomycetes > Sordariomycetes)
Derived from the reference map by orthology, which does not show that the pathway is active here.

## Interactions and regulation (reference wiring, genes placed by orthology)
* UCRPA7_8059 [PEX1] is linked to UCRPA7_2394 [PEX6] (relation type not given).
* UCRPA7_488 [PEX7] is linked to UCRPA7_1095 [PEX5] (relation type not given).
* UCRPA7_1095 [PEX5] is linked to UCRPA7_4684 [PEX14] (relation type not given).
* UCRPA7_5930 [PEX13] is linked to UCRPA7_4684 [PEX14] (relation type not given).

## Genes
* UCRPA7_8729: putative peroxisomal membrane protein pex16 protein [K13335]
* UCRPA7_1689: putative peroxisomal biogenesis factor 3 protein [K13336]
* UCRPA7_1030: putative pex19-domain-containing protein [K13337]
* UCRPA7_8059: putative peroxisome biosynthesis protein [K13338; EC 3.6.4.-]
* UCRPA7_2394: putative peroxisomal biogenesis factor 6 protein [K13339; EC 3.6.4.-]
* UCRPA7_488: putative peroxisomal targeting signal 2 receptor protein [K13341]
* UCRPA7_1095: putative peroxisomal targeting signal receptor protein [K13342]
* UCRPA7_4684: putative peroxisomal membrane anchor protein [K13343]
* UCRPA7_5930: putative pex13 protein [K13344]
* UCRPA7_6844: putative pex2 pex12 amino terminal region protein [K13345]
* UCRPA7_6564: putative ring-1 protein [K13346; EC 2.3.2.27]
* UCRPA7_1263: putative integral membrane mpv17 pmp22 protein [K13348]
* UCRPA7_8147: putative vacuolar membrane protein [K13348]
* UCRPA7_6688: putative peroxisomal membrane protein [K13350]
* UCRPA7_2722: putative peroxisomal biogenesis factor 11 protein [K13352]
* UCRPA7_6380: putative peroxisomal adenine nucleotide transporter 1 protein [K13354]
* UCRPA7_8265: putative peroxisomal membrane protein pmp47a protein [K13354]
* UCRPA7_7872: putative alpha-methylacyl- racemase protein [K01796; EC 5.1.99.4]
* UCRPA7_3307: putative acyl- oxidase protein [K00232; EC 1.3.3.6]
* UCRPA7_6079: putative nonspecific lipid-transfer mitochondrial precursor protein [K08764; EC 2.3.1.176]
* UCRPA7_834: putative nonspecific lipid-transfer mitochondrial precursor protein [K08764; EC 2.3.1.176]
* UCRPA7_2713: putative 3-ketoacyl- thiolase protein [K07513; EC 2.3.1.16]
* UCRPA7_4347: putative 3-ketoacyl- thiolase protein [K07513; EC 2.3.1.16]
* UCRPA7_5273: putative 3-ketoacyl- thiolase a protein [K07513; EC 2.3.1.16]
* UCRPA7_1275: putative sporulation protein sps19 protein [K13237; EC 1.3.1.124]
* UCRPA7_938: putative enoyl- hydratase isomerase family protein [K12663; EC 5.3.3.21]
* UCRPA7_3685: putative peroxisomal long-chain fatty acid import protein [K15628; EC 7.6.2.4]
* UCRPA7_5142: putative atp-binding cassette sub-family d member 1 protein [K15628; EC 7.6.2.4]
* UCRPA7_4444: putative amp-binding enzyme protein [K01897; EC 6.2.1.3]
* UCRPA7_4738: putative long-chain-fatty-acid- ligase protein [K01897; EC 6.2.1.3]
* UCRPA7_6867: putative long-chain-fatty-acid- ligase 1 protein [K01897; EC 6.2.1.3]
* UCRPA7_5313: putative delta()-delta()-dienoyl- isomerase protein [K13239; EC 5.3.3.8]
* UCRPA7_5314: putative peroxisomal nadh pyrophosphatase nudt12 protein [K03426; EC 3.6.1.22]
* UCRPA7_2963: putative carnitine o-acetyltransferase protein [K00624; EC 2.3.1.7]
* UCRPA7_897: putative carnitine acetyl transferase protein [K00624; EC 2.3.1.7]
* UCRPA7_6957: putative mevalonate kinase protein [K00869; EC 2.7.1.36]
* UCRPA7_5087: putative alanine-glyoxylate aminotransferase protein [K00830; EC 2.6.1.44, 2.6.1.45, 2.6.1.51]
* UCRPA7_5861: putative isocitrate dehydrogenase protein [K00031; EC 1.1.1.42]
* UCRPA7_991: putative isocitrate dehydrogenase protein [K00031; EC 1.1.1.42]
* UCRPA7_1983: putative sarcosine oxidase protein [K00306; EC 1.5.3.1, 1.5.3.7]
* UCRPA7_2241: putative sarcosine oxidase protein [K00306; EC 1.5.3.1, 1.5.3.7]
* UCRPA7_3116: putative fructosyl amino acid oxidase protein [K00306; EC 1.5.3.1, 1.5.3.7]
* UCRPA7_4399: putative sarcosine oxidase protein [K00306; EC 1.5.3.1, 1.5.3.7]
* UCRPA7_659: putative sarcosine oxidase protein [K00306; EC 1.5.3.1, 1.5.3.7]
* UCRPA7_764: putative fad dependent oxidoreductase protein [K00306; EC 1.5.3.1, 1.5.3.7]
* UCRPA7_6072: putative 3-hydroxymethyl-3-methylglutaryl-coenzyme a lyase protein [K01640; EC 4.1.3.4]
* UCRPA7_7424: putative hydroxymethylglutaryl- lyase protein [K01640; EC 4.1.3.4]
* UCRPA7_3275: putative hydroxyacid oxidase 1-like protein [K11517; EC 1.1.3.15]
* UCRPA7_6014: putative cytochrome b2 protein [K11517; EC 1.1.3.15]
* UCRPA7_7153: putative fmn-dependent dehydrogenase family protein [K11517; EC 1.1.3.15]
* UCRPA7_1740: putative catalase-3 protein [K03781; EC 1.11.1.6]
* UCRPA7_1984: putative catalase protein [K03781; EC 1.11.1.6]
* UCRPA7_2258: putative catalase protein [K03781; EC 1.11.1.6]
* UCRPA7_3564: putative peroxisomal catalase protein [K03781; EC 1.11.1.6]
* UCRPA7_568: putative catalase domain containing protein [K03781; EC 1.11.1.6]
* UCRPA7_6232: putative catalase 1 protein [K03781; EC 1.11.1.6]
* UCRPA7_7114: putative catalase protein [K03781; EC 1.11.1.6]
* UCRPA7_2526: putative tsa family protein [K11187; EC 1.11.1.24]
* UCRPA7_4913: putative copper zinc superoxide dismutase protein [K04565; EC 1.15.1.1]
* UCRPA7_5748: putative superoxide dismutase protein [K04564; EC 1.15.1.1]
* UCRPA7_7221: putative superoxide dismutase protein [K04564; EC 1.15.1.1]
* UCRPA7_8794: putative superoxide dismutase protein [K04564; EC 1.15.1.1]
* UCRPA7_1749: putative epoxide hydrolase protein [K08726; EC 3.3.2.10, 3.1.3.76]
* UCRPA7_4126: putative xanthine dehydrogenase protein [K00106; EC 1.17.1.4, 1.17.3.2]
* UCRPA7_883: putative xanthine dehydrogenase protein [K00106; EC 1.17.1.4, 1.17.3.2]

Name of this pathway: Peroxisome - Phaeoacremonium minimum
KEGG pathway tmn04146
Class: Cellular Processes > Transport and catabolism
